One subsystem of Path2Models BMID000000140496, a genome-scale metabolic model of Ciona intestinalis: 14 reactions and 16 genes.
The model assigns no subsystems; reactions are grouped by the KEGG pathway of their KEGG reaction, so a group may be only a fragment of its pathway. Arrows are two-way because the pipeline did not curate directions.

1. 5,6-Dihydrouracil:NADP+ oxidoreductase, EC 1.3.1.1, 1.3.1.2
   H(+) + uracil + NADPH <=> NADP(+) + 5,6-dihydrouracil  (intracellular)
   Genes: LOC100175681

2. 5,6-Dihydrouracil:NAD+ oxidoreductase, EC 1.3.1.1
   H(+) + NADH(2-) + uracil <=> 5,6-dihydrouracil + NAD(+)  (intracellular)
   Genes: LOC100175681

3. 4-aminobutanal:NAD+ 1-oxidoreductase, EC 1.2.1.-, 1.2.1.19, 1.2.1.3
   H2O + 4-ammoniobutanal + NAD(+) <=> 2 H(+) + NADH(2-) + 4-aminobutanoate  (intracellular)
   Genes: LOC100175301 or LOC100175707 or LOC100183764 or LOC100184485

4. 3-Oxopropanoate:NAD+ oxidoreductase (decarboxylating, CoA-acetylating), EC 1.2.1.-, 1.2.1.18, 1.2.1.27
   CoA + 3-oxopropanoate + NAD(+) <=> NADH(2-) + CO(2) + acetyl-CoA(4-)  (intracellular)
   Genes: LOC100181655

5. malonyl-CoA carboxy-lyase (acetyl-CoA-forming), EC 4.1.1.9
   H(+) + malonyl-CoA(5-) <=> CO(2) + acetyl-CoA(4-)  (intracellular)
   Genes: LOC100184837

6. 3-Oxopropanoate:NADP+ oxidoreductase (decarboxylating, CoA-acetylating), EC 1.2.1.-, 1.2.1.18
   CO(2) + acetyl-CoA(4-) + NADPH <=> CoA + 3-oxopropanoate + NADP(+)  (intracellular)
   Genes: LOC100181655

7. beta-alanine:2-oxoglutarate aminotransferase, EC 2.6.1.19, 2.6.1.55
   3-oxopropanoate + L-glutamate <=> beta-alanine zwitterion + 2-oxoglutarate  (intracellular)
   Genes: LOC100177324

8. N-Carbamoyl-beta-alanine amidohydrolase, EC 3.5.1.6
   2 H(+) + H2O + N-carbamoyl-beta-alaninate <=> CO(2) + beta-alanine zwitterion + NH4(+)  (intracellular)
   Genes: LOC100187207

9. L-aspartate 1-carboxy-lyase (beta-alanine-forming), EC 4.1.1.11, 4.1.1.15
   H(+) + L-aspartate(1-) <=> CO(2) + beta-alanine zwitterion  (intracellular)
   Genes: gad

10. 3-aminopropanal:NAD+ oxidoreductase, EC 1.2.1.-, 1.2.1.19, 1.2.1.3, 1.2.1.5, 1.2.1.8
   H2O + 3-ammoniopropanal + NAD(+) <=> 2 H(+) + NADH(2-) + beta-alanine zwitterion  (intracellular)
   Genes: LOC100175301 or LOC100175707 or LOC100183764 or LOC100184485

11. L-Alanine:3-oxopropanoate aminotransferase, EC 2.6.1.18
   3-oxopropanoate + L-alanine zwitterion <=> beta-alanine zwitterion + pyruvate  (intracellular)
   Genes: LOC100177324

12. S-adenosylmethioninamine:spermidine 3-aminopropyltransferase, EC 2.5.1.16, 2.5.1.22
   H(+) + 5'-S-methyl-5'-thioadenosine + spermine(4+) <=> spermidine(3+) + S-adenosylmethioninaminium  (intracellular)
   Genes: LOC100184953 or LOC100176863

13. 3-Hydroxypropionyl-CoA hydro-lyase, EC 4.2.1.116, 4.2.1.17
   H2O + acryloyl-CoA(4-) <=> 3-hydroxypropanoyl-CoA(4-)  (intracellular)
   Genes: LOC100181980 or LOC100182913 or LOC100186995

14. R03158, EC 3.1.2.4
   H(+) + CoA + 3-hydroxypropanoate <=> 3-hydroxypropanoyl-CoA(4-) + H2O  (intracellular)
   Genes: LOC100177147

Subsystem: beta-Alanine metabolism